Pathway: RNA polymerase - Erythrobacter mangrovi
KEGG pathway emv03020
Organism: Erythrobacter mangrovi (Prokaryotes > Bacteria > Alphaproteobacteria > Erythrobacter)
Projected from a reference pathway through KEGG orthologs, so not all of it need apply to this organism.
Only part of this genome's gene assignments is listed here.
Class: Genetic Information Processing > Transcription

Genes
- HQR01_11400: DNA-directed RNA polymerase subunit alpha [K03040; EC 2.7.7.6]
- rpoB (HQR01_13195): DNA-directed RNA polymerase subunit beta [K03043; EC 2.7.7.6]
- rpoC (HQR01_13200): DNA-directed RNA polymerase subunit beta' [K03046; EC 2.7.7.6]
- HQR01_13825: DNA-directed RNA polymerase subunit omega [K03060; EC 2.7.7.6]
